Membrane Lipid Metabolism in Desulfurobacterium indicum K6013
Subsystem of EMBL GEMs Desulfurobacterium indicum K6013, a genome-scale metabolic model of Desulfurobacterium indicum K6013. It holds 30 reactions and 7 genes.
The model file names no subsystems; reactions are grouped by the subsystem or pathway that their identifiers have in BiGG, VMH, KEGG or MetaCyc, so a group may be only a fragment of its pathway.

reaction | equation | compartment | EC | gene rule | PMID
Acetyl-CoA C-acyltransferase (dodecanoyl-CoA) (r) | Acetyl-CoA + Dodecanoyl-CoA (n-C12:0CoA) <=> 3-Oxotetradecanoyl-CoA + Coenzyme A | cytosol | 2.3.1.9 | - | -
3-hydroxyacyl-CoA dehydrogenase (3-oxotetradecanoyl-CoA) | 3-Oxotetradecanoyl-CoA + H+ + Nicotinamide adenine dinucleotide - reduced <=> (S)-3-Hydroxytetradecanoyl-CoA + Nicotinamide adenine dinucleotide | cytosol | 1.1.1.35 | - | -
3-hydroxyacyl-CoA dehydratase (3-hydroxytetradecanoyl-CoA) | (S)-3-Hydroxytetradecanoyl-CoA <=> H2O + Trans-Tetradec-2-enoyl-CoA | cytosol | 4.2.1.74 | - | -
3-cis-2-trans-enoyl-CoA isomerase | Tetradecenoyl-CoA (n-C14:1CoA) <=> Trans-Tetradec-2-enoyl-CoA | cytosol | 5.3.3.8 | WP_076712635.1 | -
Acetyl-CoA C-acyltransferase (tetradecanoyl-CoA) (r) | Acetyl-CoA + Tetradecanoyl-CoA (n-C14:0CoA) <=> 3-Oxohexadecanoyl-CoA + Coenzyme A | cytosol | 2.3.1.9 | - | -
3-hydroxyacyl-CoA dehydrogenase (3-oxohexadecanoyl-CoA) | 3-Oxohexadecanoyl-CoA + H+ + Nicotinamide adenine dinucleotide - reduced <=> (S)-3-Hydroxyhexadecanoyl-CoA + Nicotinamide adenine dinucleotide | cytosol | 1.1.1.35 | - | -
3-hydroxyacyl-CoA dehydratase (3-hydroxyhexadecanoyl-CoA) | (S)-3-Hydroxyhexadecanoyl-CoA <=> H2O + Trans-Hexadec-2-enoyl-CoA | cytosol | 4.2.1.74 | - | -
3-cis-2-trans-enoyl-CoA isomerase | Hexadecenoyl-CoA (n-C16:1CoA) <=> Trans-Hexadec-2-enoyl-CoA | cytosol | 5.3.3.8 | WP_076712635.1 | -
3-hydroxyacyl-CoA dehydrogenase (3-oxohexadecanoyl-CoA) | (S)-3-Hydroxyhexadecanoyl-CoA + Nicotinamide adenine dinucleotide => 3-Oxohexadecanoyl-CoA + H+ + Nicotinamide adenine dinucleotide - reduced | cytosol | 1.1.1.35 | WP_076712635.1 | -
Acetyl-CoA carboxylase | Acetyl-CoA + ATP + Bicarbonate => ADP + H+ + Malonyl-CoA + Phosphate | cytosol | 6.4.1.2 | WP_076712136.1 and WP_076712137.1 and WP_076712795.1 and WP_076713437.1 | -
Malonyl-CoA-ACP transacylase | Acyl carrier protein + Malonyl-CoA <=> Coenzyme A + Malonyl-[acyl-carrier protein] | cytosol | 2.3.1.86 | - | -
Beta-ketoacyl-ACP synthase | Acetyl-ACP + H+ + Malonyl-[acyl-carrier protein] => Acyl carrier protein + Acetoacetyl-ACP + CO2 | cytosol | 2.3.1.86 | WP_076712315.1 or WP_076712532.1 | -
Acetyl-CoA ACP transacylase | Acyl carrier protein + Acetyl-CoA <=> Acetyl-ACP + Coenzyme A | cytosol | 2.3.1.86 | WP_076712315.1 or WP_076712532.1 | -
Beta-ketoacyl-ACP synthase (2) | Acetyl-CoA + H+ + Malonyl-[acyl-carrier protein] => Acetoacetyl-ACP + CO2 + Coenzyme A | cytosol | 2.3.1.180 | WP_076712315.1 or WP_076712532.1 | -
Malonyl-ACP decarboxylase | H+ + Malonyl-[acyl-carrier protein] => Acetyl-ACP + CO2 | cytosol | 4.1.1.87 | WP_076712315.1 or WP_076712532.1 | -
Acyl-CoA dehydrogenase (butanoyl-CoA) | Butanoyl-CoA + Flavin adenine dinucleotide oxidized <=> Crotonoyl-CoA + Flavin adenine dinucleotide reduced | cytosol | 1.3.99.3 | - | -
Acyl-CoA dehydrogenase (octadecanoyl-CoA) | Flavin adenine dinucleotide oxidized + Stearoyl-CoA (n-C18:0CoA) <=> Flavin adenine dinucleotide reduced + Trans-Octadec-2-enoyl-CoA | cytosol | - | - | -
3-cis-2-trans-enoyl-CoA isomerase | Octadecenoyl-CoA (n-C18:1CoA) <=> Trans-Octadec-2-enoyl-CoA | cytosol | 5.3.3.8 | WP_076712635.1 | -
3-hydroxyacyl-CoA dehydrogenase (acetoacetyl-CoA) | Acetoacetyl-CoA + H+ + Nicotinamide adenine dinucleotide - reduced <=> (S)-3-Hydroxybutanoyl-CoA + Nicotinamide adenine dinucleotide | cytosol | 1.1.1.35 | - | -
3-hydroxyacyl-CoA dehydrogenase (acetoacetyl-CoA) | (S)-3-Hydroxybutanoyl-CoA + Nicotinamide adenine dinucleotide => Acetoacetyl-CoA + H+ + Nicotinamide adenine dinucleotide - reduced | cytosol | 1.1.1.35 | WP_076712635.1 | -
3-hydroxyacyl-CoA dehydrogenase (3-oxohexanoyl-CoA) | 3-Oxohexanoyl-CoA + H+ + Nicotinamide adenine dinucleotide - reduced <=> (S)-3-Hydroxyhexanoyl-CoA + Nicotinamide adenine dinucleotide | cytosol | 1.1.1.35 | - | -
3-hydroxyacyl-CoA dehydrogenase (3-oxohexanoyl-CoA) | (S)-3-Hydroxyhexanoyl-CoA + Nicotinamide adenine dinucleotide => 3-Oxohexanoyl-CoA + H+ + Nicotinamide adenine dinucleotide - reduced | cytosol | 1.1.1.35 | WP_076712635.1 | -
3-hydroxyacyl-CoA dehydrogenase (3-oxooctanoyl-CoA) | 3-Oxooctanoyl-CoA + H+ + Nicotinamide adenine dinucleotide - reduced <=> (S)-3-Hydroxyoctanoyl-CoA + Nicotinamide adenine dinucleotide | cytosol | 1.1.1.35 | - | -
3-hydroxyacyl-CoA dehydrogenase (3-oxooctanoyl-CoA) | (S)-3-Hydroxyoctanoyl-CoA + Nicotinamide adenine dinucleotide => 3-Oxooctanoyl-CoA + H+ + Nicotinamide adenine dinucleotide - reduced | cytosol | 1.1.1.35 | WP_076712635.1 | -
3-hydroxyacyl-CoA dehydrogenase (3-oxodecanoyl-CoA) | 3-Oxodecanoyl-CoA + H+ + Nicotinamide adenine dinucleotide - reduced <=> (S)-3-Hydroxydecanoyl-CoA + Nicotinamide adenine dinucleotide | cytosol | 1.1.1.35 | - | -
3-hydroxyacyl-CoA dehydrogenase (3-oxodecanoyl-CoA) | (S)-3-Hydroxydecanoyl-CoA + Nicotinamide adenine dinucleotide => 3-Oxodecanoyl-CoA + H+ + Nicotinamide adenine dinucleotide - reduced | cytosol | 1.1.1.35 | WP_076712635.1 | -
3-hydroxyacyl-CoA dehydrogenase (3-oxododecanoyl-CoA) | 3-Oxododecanoyl-CoA + H+ + Nicotinamide adenine dinucleotide - reduced <=> (S)-3-Hydroxydodecanoyl-CoA + Nicotinamide adenine dinucleotide | cytosol | 1.1.1.35 | - | -
3-hydroxyacyl-CoA dehydrogenase (3-oxododecanoyl-CoA) | (S)-3-Hydroxydodecanoyl-CoA + Nicotinamide adenine dinucleotide => 3-Oxododecanoyl-CoA + H+ + Nicotinamide adenine dinucleotide - reduced | cytosol | 1.1.1.35 | WP_076712635.1 | -
3-hydroxyacyl-CoA dehydrogenase (3-oxooctadecanoyl-CoA), peroxisomal | 3-Oxooctadecanoyl-CoA + H+ + Nicotinamide adenine dinucleotide - reduced <=> (S)-3-Hydroxyoctadecanoyl-CoA + Nicotinamide adenine dinucleotide | cytosol | 1.1.1.35 | - | -
3-hydroxyacyl-CoA dehydrogenase (3-oxooctadecanoyl-CoA) | (S)-3-Hydroxyoctadecanoyl-CoA + Nicotinamide adenine dinucleotide => 3-Oxooctadecanoyl-CoA + H+ + Nicotinamide adenine dinucleotide - reduced | cytosol | 1.1.1.35 | WP_076712635.1 | -